Pseudosulfitobacter pseudonitzschiae MC52-71

Carbohydrate-active enzymes of this genome, by CAZy family (locus or protein name [GenBank protein]).
Taxonomy ID: 1402135
Lineage: cellular organisms; Bacteria; Pseudomonadati; Pseudomonadota; Alphaproteobacteria; Rhodobacterales; Roseobacteraceae; Pseudosulfitobacter
Glycoside Hydrolases (GH) in 24 proteins; GlycosylTransferases (GT) in 53 proteins; Carbohydrate Esterases (CE) in 2 proteins; Carbohydrate-Binding Modules (CBM) in 2 proteins

GH3 (1): LOE46_14950 (NagZ) [UFF73209.1]
GH8 (1): LOE46_01355 [UFF74286.1]
GH13 (1): LOE46_01135 [UFF74244.1]
GH23 (7): LOE46_11715 [UFF72608.1]; LOE46_19720 [UFF75987.1]; LOE46_17990 [UFF73782.1]; LOE46_06120 [UFF75178.1]; LOE46_10535 [UFF72387.1]; LOE46_19740 [UFF76119.1]; LOE46_12360 [UFF72726.1]
GH24 (3): LOE46_13385 [UFF72914.1]; LOE46_12765 [UFF72803.1]; LOE46_15300 [UFF75943.1]
GH25 (1): LOE46_00385 [UFF74102.1]
GH39 (1): LOE46_02020 [UFF74412.1]
GH102 (1): LOE46_03950 [UFF74767.1]
GH103 (4): LOE46_06835 [UFF75311.1]; LOE46_11585 [UFF72585.1]; LOE46_01810 [UFF74370.1]; LOE46_04305 [UFF74837.1]
GH105 (1): LOE46_22485 [UFF76461.1]
GH108 (1): LOE46_15955 [UFF73398.1]
GH186 (1): LOE46_18760 [UFF73930.1]
GHnc (1): LOE46_05075 [UFF74987.1]
GT1 (2): LOE46_00990 [UFF74217.1]; LOE46_00970 [UFF75826.1]
GT2 (11): LOE46_10700 [UFF72417.1]; LOE46_09525 [UFF75819.1]; LOE46_17735 [UFF73732.1]; LOE46_01365 [UFF74288.1]; LOE46_21730 [UFF76565.1]; LOE46_18765 (MdoH) [UFF73931.1]; LOE46_00070 [UFF74041.1]; LOE46_21750 [UFF76569.1]; LOE46_21745 [UFF76568.1]; LOE46_03315 [UFF74648.1]; LOE46_00075 [UFF74042.1]
GT4 (14): LOE46_22750 [UFF76501.1]; LOE46_02080 [UFF74424.1]; LOE46_00065 [UFF74040.1]; LOE46_03080 [UFF74603.1]; LOE46_02045 [UFF74417.1]; LOE46_19595 [UFF76106.1]; LOE46_00980 (fragment) [UFF75827.1]; LOE46_10805 [UFF72436.1]; LOE46_03300 [UFF74645.1]; LOE46_22745 [UFF76500.1]; LOE46_22895 [UFF76528.1]; LOE46_12165 [UFF72693.1]; LOE46_00975 [UFF74215.1]; LOE46_16490 [UFF73500.1]
GT11 (1): LOE46_05150 [UFF75002.1]
GT14 (2): LOE46_05890 [UFF75134.1]; LOE46_03290 [UFF74644.1]
GT19 (1): LOE46_12450 (LpxB) [UFF72742.1]
GT25 (2): LOE46_12270 [UFF72712.1]; LOE46_05165 [UFF75005.1]
GT26 (1): LOE46_00105 [UFF74048.1]
GT28 (1): LOE46_16735 [UFF73545.1]
GT30 (2): LOE46_16485 [UFF73499.1]; LOE46_04930 [UFF74958.1]
GT32 (2): LOE46_02670 [UFF74527.1]; LOE46_09335 [UFF75781.1]
GT51 (4): LOE46_04505 (PbpC) [UFF74874.1]; LOE46_15160 [UFF73249.1]; LOE46_05930 [UFF75141.1]; LOE46_03165 (MtgA) [UFF74620.1]
GT81 (1): LOE46_01860 [UFF74380.1]
GT107+GT107 (1): LOE46_07920 [UFF75516.1]
GT119 (2): LOE46_01635 (RodA) [UFF74336.1]; LOE46_16740 (FtsW) [UFF73546.1]
GTnc (6): LOE46_12275 [UFF72713.1]; LOE46_08630 [UFF75652.1]; LOE46_02075 [UFF74423.1]; LOE46_22890 [UFF76527.1]; LOE46_16035 [UFF73413.1]; LOE46_16025 [UFF75948.1]
CE4 (1): LOE46_23170 (PuuE) [UFF76672.1]
CE11 (1): LOE46_16685 (LpxC) [UFF73536.1]
CBM50 (1): LOE46_11415 [UFF72552.1]
CBM50+CBM50 (1): LOE46_16135 [UFF73432.1]